AGORA2 Staphylococcus xylosus ERR2221131: Fructose and mannose metabolism
Organism: Staphylococcus xylosus ERR2221131
9 reactions and 9 genes.

1. D-Fructose 1-Phosphate D-Glyceraldehyde-3-Phosphate-Lyase, EC 4.1.2.13
   D-Fructose 1-phosphate ⇌ Dihydroxyacetone phosphate + D-Glyceraldehyde  (cytosol)
   Genes: ERR2221131.contigs.RAST.CDS.450
   Rhea 30854; KEGG R02568; MetaNetX MNXR99460

2. Hexokinase (D-Mannose:ATP), EC 2.7.1.1, 2.7.1.7
   ATP + D-Mannose → ADP + H+ + D-Mannose 6-phosphate  (cytosol)
   Rhea 11031; KEGG R01326; MetaNetX MNXR95795

3. Mannose-6-Phosphate Isomerase, EC 5.3.1.8
   D-Mannose 6-phosphate ⇌ D-Fructose 6-phosphate  (cytosol)
   Genes: ERR2221131.contigs.RAST.CDS.941 or ERR2221131.contigs.RAST.CDS.430
   KEGG R01819; MetaNetX MNXR101382

4. mannitol-1-phosphate 5-dehydrogenase, EC 1.1.1.17
   D-Mannitol 1-phosphate + NAD+ ⇌ D-Fructose 6-phosphate + H+ + NADH  (cytosol)
   Genes: ERR2221131.contigs.RAST.CDS.415
   MetaNetX MNXR83262

5. sorbitol-6-phosphate dehydrogenase, EC 1.1.1.140
   NAD+ + D-Sorbitol 6-phosphate ⇌ D-Fructose 6-phosphate + H+ + NADH  (cytosol)
   Genes: ERR2221131.contigs.RAST.CDS.2726
   MetaNetX MNXR84172

6. Phosphomannomutase, EC 5.4.2.8
   D-Mannose 1-phosphate ⇌ D-Mannose 6-phosphate  (cytosol)
   Genes: ERR2221131.contigs.RAST.CDS.1163
   Rhea 11143; KEGG R01818; MetaNetX MNXR101729

7. D-Sorbitol Dehydrogenase (D-Fructose Producing), EC 1.1.1.14, 1.1.1.15
   NAD+ + D-glucitol → D-Fructose + H+ + NADH  (cytosol)
   Genes: ERR2221131.contigs.RAST.CDS.226
   KEGG R00875; MetaNetX MNXR104283

8. Hexokinase (D-Fructose:ATP), EC 2.7.1.1, 2.7.1.4
   ATP + D-Fructose → ADP + D-Fructose 6-phosphate + H+  (cytosol)
   Genes: ERR2221131.contigs.RAST.CDS.743
   KEGG R00867; MetaNetX MNXR100614

9. xylose isomerase, EC 5.3.1.5
   D-glucose ⇌ D-Fructose  (cytosol)
   Genes: ERR2221131.contigs.RAST.CDS.391
   MetaNetX MNXR93649

Genes: ERR2221131.contigs.RAST.CDS.450, ERR2221131.contigs.RAST.CDS.743, ERR2221131.contigs.RAST.CDS.415, ERR2221131.contigs.RAST.CDS.941, ERR2221131.contigs.RAST.CDS.430, ERR2221131.contigs.RAST.CDS.1163, ERR2221131.contigs.RAST.CDS.226, ERR2221131.contigs.RAST.CDS.2726, ERR2221131.contigs.RAST.CDS.391